MapMan bin: Nutrient uptake > nitrogen assimilation > nitrate uptake system
Species: Capsicum annuum
Database: MapMan bin assignment (PLAZA 5.0)
Identifier: 25.1.2
Parent bin: Nutrient uptake > nitrogen assimilation
Child terms with annotated genes: Nutrient uptake > nitrogen assimilation > nitrate uptake system > nitrate transceptor (NRT1.1) (2); Nutrient uptake > nitrogen assimilation > nitrate uptake system > signalling factor (NRG2) (1); Nutrient uptake > nitrogen assimilation > nitrate uptake system > transcriptional repressor (NIGT) (1); Nutrient uptake > nitrogen assimilation > nitrate uptake system > nitrate-CPK-NLP signalling network (2); Nutrient uptake > nitrogen assimilation > nitrate uptake system > nitrate transporter (NRT2) (9); Nutrient uptake > nitrogen assimilation > nitrate uptake system > regulatory factor (NRT3) (3)

Nutrient uptake > nitrogen assimilation > nitrate uptake system > nitrate transceptor (NRT1.1) (2):
- CAN.G1037.4
- CAN.G1217.6

Nutrient uptake > nitrogen assimilation > nitrate uptake system > signalling factor (NRG2) (1):
- CAN.G1473.11

Nutrient uptake > nitrogen assimilation > nitrate uptake system > transcriptional repressor (NIGT) (1):
CAN.G674.47

Nutrient uptake > nitrogen assimilation > nitrate uptake system > nitrate-CPK-NLP signalling network (2):
- CAN.G792.32
- CAN.G999.29

Nutrient uptake > nitrogen assimilation > nitrate uptake system > nitrate transporter (NRT2) (9):
CAN.G973.14 CAN.G1014.27 CAN.G681.70 CAN.G298.45 CAN.G1755.2 CAN.G1755.1 CAN.G309.17 CAN.G1169.12 CAN.G309.16

Nutrient uptake > nitrogen assimilation > nitrate uptake system > regulatory factor (NRT3) (3):
- CAN.G126.45
- CAN.G338.50
- CAN.G338.53
